Organism: Lysobacter silvisoli. Proteins placed by automatic annotation (unreviewed entries).

Sub-pathway: protoheme from protoporphyrin-IX
Step 1 of 1: protoporphyrin ferrochelatase (EC 4.98.1.1); coproporphyrin ferrochelatase (EC 4.99.1.9). Genes: hemH (DX914_15785, A0A371JYR2)
  heme b + 2 H(+) = protoporphyrin IX + Fe(2+) [RHEA:22584]
  Fe-coproporphyrin III + 2 H(+) = coproporphyrin III + Fe(2+) [RHEA:49572]

Not placed at a step:
Other members. Genes: DX914_17275 (A0A371JYJ2)

Pathway: protoheme biosynthesis (porphyrin-containing compound metabolism) in Lysobacter silvisoli.
